Organism: Populus trichocarpa
Source: MapMan bin assignment (PLAZA 5.0)

Genes assigned to this bin (5):
LOC7465109 LOC7463445 LOC18100172 LOC7479865 LOC7488115

MapMan bin: External stimuli response > pathogen > pattern-triggered immunity (PTI) network > bacterial elicitor response > protein kinase (PCRK)
Identifier: 26.9.1.1.3
Parent bin: External stimuli response > pathogen > pattern-triggered immunity (PTI) network > bacterial elicitor response
